Clusters of the STRING functional association network
Organism: Nakaseomyces glabratus CBS 138

Small-subunit processome: F2Z5Y9_CANGA, Q6FIZ0_CANGA, Q6FJ20_CANGA, Q6FJD2_CANGA, Q6FJN7_CANGA, Q6FJR1_CANGA, Q6FJX5_CANGA, Q6FK37_CANGA, NAT10, Q6FMC1_CANGA, Q6FMQ1_CANGA, ROK1, Q6FN73_CANGA, NOP1, RRP3, IMP4, NOP14, Q6FPJ4_CANGA, Q6FPN6_CANGA, Q6FPS8_CANGA, Q6FPZ0_CANGA, Q6FPZ5_CANGA, NOP58, Q6FQT9_CANGA, SNU13, DBP8, Q6FR14_CANGA, Q6FRP4_CANGA, Q6FS73_CANGA, Q6FS83_CANGA, BFR2, UTP10, Q6FTF1_CANGA, Q6FTZ4_CANGA, Q6FU43_CANGA, Q6FUL4_CANGA, Q6FUN8_CANGA, Q6FV00_CANGA, Q6FVC1_CANGA, Q6FVF3_CANGA, Q6FVP1_CANGA, Q6FVT0_CANGA, Q6FVU2_CANGA, Q6FVX0_CANGA, UTP25, Q6FW19_CANGA, Q6FX30_CANGA, Q6FX69_CANGA, Q6FX87_CANGA, Q6FY94_CANGA, NEP1
Small-subunit processome: F2Z5Y9_CANGA, Q6FIZ0_CANGA, Q6FJ20_CANGA, Q6FJD2_CANGA, Q6FJN7_CANGA, Q6FJR1_CANGA, Q6FJX5_CANGA, Q6FK37_CANGA, NAT10, Q6FMC1_CANGA, Q6FMQ1_CANGA, Q6FN73_CANGA, NOP1, IMP4, NOP14, Q6FPJ4_CANGA, Q6FPS8_CANGA, Q6FPZ0_CANGA, Q6FPZ5_CANGA, NOP58, Q6FQT9_CANGA, SNU13, Q6FR14_CANGA, Q6FRP4_CANGA, Q6FS73_CANGA, Q6FS83_CANGA, BFR2, UTP10, Q6FTF1_CANGA, Q6FTZ4_CANGA, Q6FUL4_CANGA, Q6FUN8_CANGA, Q6FV00_CANGA, Q6FVC1_CANGA, Q6FVF3_CANGA, Q6FVT0_CANGA, Q6FVU2_CANGA, Q6FVX0_CANGA, Q6FW19_CANGA, Q6FX30_CANGA, Q6FX69_CANGA, Q6FX87_CANGA, Q6FY94_CANGA
Small-subunit processome: F2Z5Y9_CANGA, Q6FIZ0_CANGA, Q6FJN7_CANGA, Q6FJR1_CANGA, Q6FJX5_CANGA, NAT10, Q6FMC1_CANGA, Q6FMQ1_CANGA, Q6FN73_CANGA, NOP1, IMP4, NOP14, Q6FPJ4_CANGA, Q6FPS8_CANGA, Q6FPZ0_CANGA, NOP58, Q6FQT9_CANGA, SNU13, Q6FR14_CANGA, Q6FRP4_CANGA, Q6FS73_CANGA, BFR2, UTP10, Q6FTF1_CANGA, Q6FTZ4_CANGA, Q6FUL4_CANGA, Q6FV00_CANGA, Q6FVC1_CANGA, Q6FVF3_CANGA, Q6FVT0_CANGA, Q6FVU2_CANGA, Q6FVX0_CANGA, Q6FX30_CANGA, Q6FX69_CANGA, Q6FX87_CANGA, Q6FY94_CANGA
Endonucleolytic cleavage in 5-ETS of tricistronic rRNA transcript (SSU-rRNA, 5.8S rRNA, LSU-rRNA), and t-UTP complex: F2Z5Y9_CANGA, Q6FIZ0_CANGA, Q6FJN7_CANGA, Q6FJR1_CANGA, Q6FJX5_CANGA, Q6FMC1_CANGA, Q6FMQ1_CANGA, IMP4, NOP14, Q6FPJ4_CANGA, Q6FPS8_CANGA, Q6FPZ0_CANGA, Q6FQT9_CANGA, Q6FR14_CANGA, Q6FRP4_CANGA, Q6FS73_CANGA, UTP10, Q6FTF1_CANGA, Q6FTZ4_CANGA, Q6FUL4_CANGA, Q6FV00_CANGA, Q6FVF3_CANGA, Q6FVT0_CANGA, Q6FVU2_CANGA, Q6FX30_CANGA, Q6FX69_CANGA, Q6FX87_CANGA
Endonucleolytic cleavage in 5-ETS of tricistronic rRNA transcript (SSU-rRNA, 5.8S rRNA, LSU-rRNA), and UTP-C complex: F2Z5Y9_CANGA, Q6FIZ0_CANGA, Q6FJN7_CANGA, Q6FJX5_CANGA, NOP14, Q6FPZ0_CANGA, Q6FQT9_CANGA, Q6FRP4_CANGA, Q6FS73_CANGA, Q6FTZ4_CANGA, Q6FV00_CANGA, Q6FVU2_CANGA, Q6FX69_CANGA, Q6FX87_CANGA
Endonucleolytic cleavage in 5-ETS of tricistronic rRNA transcript (SSU-rRNA, 5.8S rRNA, LSU-rRNA): NOP14, Q6FQT9_CANGA, Q6FRP4_CANGA, Q6FS73_CANGA, Q6FV00_CANGA, Q6FX69_CANGA
Pwp2p-containing subcomplex of 90S preribosome, and t-UTP complex: Q6FJR1_CANGA, Q6FMC1_CANGA, Q6FMQ1_CANGA, Q6FPJ4_CANGA, Q6FPS8_CANGA, UTP10, Q6FTF1_CANGA, Q6FUL4_CANGA, Q6FVF3_CANGA, Q6FX30_CANGA
U3 snoRNA binding: Q6FMQ1_CANGA, Q6FPJ4_CANGA, Q6FPS8_CANGA, UTP10, Q6FX30_CANGA
Box C/D RNP complex: NOP1, NOP58, SNU13, Q6FVX0_CANGA, Q6FY94_CANGA
RNA helicase, DEAD-box type, Q motif, and Helicase-associated domain: ROK1, RRP3, DBP8, Q6FU43_CANGA, UTP25
Mixed, incl. NUC153 domain, and FAL1-SGD1 complex: Q6FKH0_CANGA, DBP4, GLM5, PXR1, Q6FVB4_CANGA, ESF2
Preribosome, small subunit precursor, and RIO kinase: Q6FKH2_CANGA, Q6FKK5_CANGA, Q6FKT8_CANGA, DIM1, PNO1, Q6FPU3_CANGA, Q6FRJ7_CANGA, Q6FS46_CANGA, Q6FTJ6_CANGA, Q6FU18_CANGA, Q6FWE2_CANGA, Q6FWZ8_CANGA
Small ribosomal subunit rRNA binding, and RIO kinase: PNO1, Q6FPU3_CANGA, Q6FRJ7_CANGA, Q6FTJ6_CANGA, Q6FU18_CANGA
Preribosome, small subunit precursor: Q6FKK5_CANGA, Q6FKT8_CANGA, DIM1, Q6FWE2_CANGA, Q6FWZ8_CANGA
Preribosome, large subunit precursor, and Maturation of LSU-rRNA from tricistronic rRNA transcript (SSU-rRNA, 5.8S rRNA, LSU-rRNA): HAS1, Q6FIW9_CANGA, Q6FIX0_CANGA, MRT4, Q6FJJ7_CANGA, Q6FJZ3_CANGA, Q6FKC5_CANGA, YTM1, Q6FKM0_CANGA, SPB4, ALB1, Q6FL95_CANGA, ERB1, Q6FLF5_CANGA, Q6FLJ8_CANGA, Q6FLV6_CANGA, Q6FLX1_CANGA, Q6FN01_CANGA, TIF6, NSA2, DBP10, Q6FNK1_CANGA, Q6FNK9_CANGA, Q6FNP8_CANGA, Q6FPC4_CANGA, RLP24, Q6FPW2_CANGA, Q6FQ98_CANGA, Q6FQW6_CANGA, Q6FRC3_CANGA, NOG1, RLP7, Q6FSA9_CANGA, NOP7, Q6FSV5_CANGA, Q6FT11_CANGA, NSA1, DBP9, Q6FUE5_CANGA, LOC1, NOP12, Q6FUT9_CANGA, NOP9, CGR1, Q6FVW5_CANGA, DRS1, Q6FW55_CANGA, Q6FWE4_CANGA, NOG2, SPB1, MRD1, MAK5, NOP16, DBP7
Preribosome, large subunit precursor, and Alb1: HAS1, Q6FIW9_CANGA, Q6FIX0_CANGA, MRT4, Q6FJJ7_CANGA, Q6FKC5_CANGA, YTM1, Q6FKM0_CANGA, SPB4, ALB1, Q6FL95_CANGA, ERB1, Q6FLF5_CANGA, Q6FLJ8_CANGA, Q6FLV6_CANGA, Q6FLX1_CANGA, TIF6, NSA2, DBP10, Q6FNK1_CANGA, Q6FNP8_CANGA, RLP24, Q6FPW2_CANGA, Q6FQ98_CANGA, Q6FQW6_CANGA, Q6FRC3_CANGA, NOG1, RLP7, Q6FSA9_CANGA, NOP7, Q6FSV5_CANGA, Q6FT11_CANGA, NSA1, Q6FUE5_CANGA, LOC1, NOP12, Q6FUT9_CANGA, CGR1, Q6FVW5_CANGA, DRS1, NOG2, SPB1, MAK5, NOP16
Preribosome, large subunit precursor: HAS1, Q6FIW9_CANGA, Q6FIX0_CANGA, MRT4, Q6FJJ7_CANGA, Q6FKC5_CANGA, YTM1, SPB4, ERB1, Q6FLF5_CANGA, Q6FLJ8_CANGA, Q6FLV6_CANGA, Q6FLX1_CANGA, TIF6, NSA2, DBP10, Q6FNK1_CANGA, Q6FNP8_CANGA, RLP24, Q6FPW2_CANGA, Q6FQ98_CANGA, Q6FQW6_CANGA, Q6FRC3_CANGA, NOG1, RLP7, Q6FSA9_CANGA, NOP7, Q6FT11_CANGA, NSA1, Q6FUE5_CANGA, LOC1, NOP12, DRS1, NOG2, SPB1, MAK5, NOP16
Preribosome, large subunit precursor: HAS1, Q6FIW9_CANGA, Q6FIX0_CANGA, MRT4, Q6FJJ7_CANGA, YTM1, ERB1, Q6FLF5_CANGA, Q6FLJ8_CANGA, Q6FLV6_CANGA, Q6FLX1_CANGA, TIF6, NSA2, Q6FNK1_CANGA, Q6FNP8_CANGA, RLP24, Q6FPW2_CANGA, Q6FQ98_CANGA, Q6FRC3_CANGA, NOG1, RLP7, Q6FSA9_CANGA, NOP7, Q6FT11_CANGA, NSA1, NOG2, SPB1, NOP16
Preribosome, large subunit precursor: HAS1, Q6FIW9_CANGA, Q6FIX0_CANGA, MRT4, Q6FJJ7_CANGA, YTM1, ERB1, Q6FLF5_CANGA, Q6FLJ8_CANGA, Q6FLV6_CANGA, Q6FNK1_CANGA, Q6FNP8_CANGA, Q6FPW2_CANGA, Q6FQ98_CANGA, Q6FRC3_CANGA, NOG1, RLP7, Q6FSA9_CANGA, NOP7, NSA1, SPB1, NOP16
Preribosome, large subunit precursor: HAS1, Q6FIX0_CANGA, MRT4, Q6FJJ7_CANGA, YTM1, ERB1, Q6FLF5_CANGA, Q6FLV6_CANGA, Q6FNP8_CANGA, Q6FPW2_CANGA, Q6FQ98_CANGA, Q6FRC3_CANGA, NOG1, RLP7, Q6FSA9_CANGA, NOP7, NSA1
Preribosome, large subunit precursor: HAS1, Q6FJJ7_CANGA, YTM1, ERB1, Q6FLF5_CANGA, Q6FLV6_CANGA, Q6FNP8_CANGA, Q6FPW2_CANGA, Q6FQ98_CANGA, Q6FRC3_CANGA, NOG1, NOP7
PeBoW complex, and GTP-binding protein, orthogonal bundle domain superfamily: HAS1, ERB1, Q6FRC3_CANGA, NOG1, NOP7
Ribosomal large subunit binding, and Ribosomal protein S8e: Q6FLX1_CANGA, TIF6, NSA2, RLP24, NOG2
Protein deacylation, and Rpd3L complex: YFAS1_CANGA, Q6FJF5_CANGA, Q6FJY6_CANGA, Q6FKW3_CANGA, Q6FLI8_CANGA, Q6FLZ9_CANGA, EAF3, Q6FNH7_CANGA, Q6FP35_CANGA, Q6FPH4_CANGA, Q6FPR6_CANGA, Q6FRH6_CANGA, DEP1, PHO23, Q6FT89_CANGA, Q6FU91_CANGA, SIN3, CPR1, Q6FWB7_CANGA, Q6FWF5_CANGA, Q6FX05_CANGA, Q6FX13_CANGA, RPD3, Q6FY81_CANGA
Translation repressor activity, and ATP-dependent RNA helicase DEAD-box, conserved site: Q6FKC5_CANGA, DBP10, Q6FQW6_CANGA, NOP12, DRS1, MAK5
Sin3-type complex, and Histone deacetylase domain: YFAS1_CANGA, Q6FJF5_CANGA, Q6FJY6_CANGA, EAF3, Q6FNH7_CANGA, Q6FP35_CANGA, Q6FPH4_CANGA, Q6FPR6_CANGA, Q6FRH6_CANGA, PHO23, Q6FU91_CANGA, SIN3, Q6FWB7_CANGA, Q6FWF5_CANGA, Q6FX05_CANGA, RPD3
Mixed, incl. Small-subunit processome assembly, and Histone-binding protein RBBP4, N-terminal: Q6FN01_CANGA, Q6FNK9_CANGA, DBP9, NOP9, Q6FWE4_CANGA, MRD1, DBP7
Sin3-type complex: YFAS1_CANGA, Q6FJF5_CANGA, Q6FJY6_CANGA, EAF3, Q6FPR6_CANGA, Q6FRH6_CANGA, PHO23, Q6FWF5_CANGA, Q6FX05_CANGA, RPD3
Rix1 complex, and protein-RNA complex remodeling: Q6FIU8_CANGA, IPI1, IPI3, Q6FPI9_CANGA, SDA1, RIX1
Negative regulation of ribosomal DNA heterochromatin assembly: Q6FJF5_CANGA, Q6FRH6_CANGA, PHO23, Q6FX05_CANGA, RPD3
Mixed, incl. Zinc finger protein 622/Rei1/Reh1, and Dual specificity phosphatase, catalytic domain: ARX1, Q6FPA4_CANGA, Q6FQ41_CANGA, Q6FQY8_CANGA, Q6FU30_CANGA
Maturation of LSU-rRNA from tricistronic rRNA transcript (SSU-rRNA, 5.8S rRNA, LSU-rRNA), and Ribosomal large subunit assembly: Q6FKQ2_CANGA, Q6FR21_CANGA, DBP6, RSA3, NOP8
Gar1/Naf1 RNA binding region, and Telomere Extension By Telomerase: Q6FJU1_CANGA, Q6FLE1_CANGA, NOP10, Q6FNR7_CANGA, GAR1
tRNA methylation: DUS3, TRM61, Q6FMF9_CANGA, Q6FN82_CANGA, TRM6, TRM8, TRM10, Q6FQK2_CANGA, TRM7, TRM5, Q6FS93_CANGA, PUS1, Q6FVH1_CANGA, TRM82, Q6FX07_CANGA, Q6FXD1_CANGA
tRNA methyltransferase activity: DUS3, TRM61, Q6FMF9_CANGA, Q6FN82_CANGA, TRM6, TRM8, TRM10, PUS1, Q6FVH1_CANGA, TRM82, Q6FXD1_CANGA
tRNA methyltransferase complex: TRM61, TRM6, TRM8, Q6FVH1_CANGA, TRM82
Mixed, incl. Nucleolar preribosome, and rRNA (uridine-N3-)-methyltransferase activity: Q6FKX6_CANGA, REX4, RRT14, Q6FTG7_CANGA, EFG1, FYV7
RNA polymerase: B4UN44_CANGA, F2Z5X1_CANGA, Q6FJM2_CANGA, Q6FJU6_CANGA, Q6FKG9_CANGA, Q6FLF2_CANGA, Q6FLJ9_CANGA, Q6FNZ9_CANGA, Q6FP91_CANGA, Q6FPG2_CANGA, Q6FPQ9_CANGA, Q6FPU4_CANGA, Q6FQI3_CANGA, Q6FQT8_CANGA, Q6FRH9_CANGA, Q6FS97_CANGA, RPC82, Q6FSJ7_CANGA, Q6FSY0_CANGA, Q6FTL4_CANGA, Q6FTX1_CANGA, Q6FUU6_CANGA, Q6FV16_CANGA, Q6FV17_CANGA, Q6FXP6_CANGA
RNA polymerase III complex: F2Z5X1_CANGA, Q6FJU6_CANGA, Q6FKG9_CANGA, Q6FLJ9_CANGA, Q6FP91_CANGA, Q6FPG2_CANGA, Q6FPU4_CANGA, Q6FQT8_CANGA, Q6FRH9_CANGA, RPC82, Q6FSY0_CANGA, Q6FTL4_CANGA, Q6FTX1_CANGA, Q6FXP6_CANGA
tRNA transcription: F2Z5X1_CANGA, Q6FJU6_CANGA, Q6FKG9_CANGA, Q6FLJ9_CANGA, Q6FPU4_CANGA, Q6FQT8_CANGA, RPC82, Q6FXP6_CANGA
